Glycosylphosphatidylinositol-anchor biosynthesis in Cudoniella acicularis

Class: Glycolipid biosynthesis. Proteins placed by automatic annotation (unreviewed entries).

Other members. Genes: G7Y89_g14339 (A0A8H4R5I3), G7Y89_g13612 (A0A8H4R740), G7Y89_g13373 (A0A8H4R7K0), G7Y89_g6462 (A0A8H4RMQ3), G7Y89_g6559 (A0A8H4RNN1), G7Y89_g4794 (A0A8H4RQX4), G7Y89_g3507 (A0A8H4RTC7), G7Y89_g1820 (A0A8H4RUH8), G7Y89_g1602 (A0A8H4RUY8), G7Y89_g331 (A0A8H4RXE6), G7Y89_g14539 (A0A8H4VTG2), G7Y89_g12987 (A0A8H4VWH5), G7Y89_g10329 (A0A8H4VZB6), G7Y89_g7814 (A0A8H4W1P3), G7Y89_g5641 (A0A8H4W377), G7Y89_g2743 (A0A8H4W6N8)
